Organism: Citrullus lanatus subsp. vulgaris cv. Charleston Gray
Source: WatermelonCyc enzyme list, placed on PMN pathways by enzyme name (computationally predicted pathway/genome database)

Steps:
1. 5-phospho-α-D-ribose 1-diphosphate + L-glutamine + H2O => 5-phospho-β-D-ribosylamine + diphosphate + L-glutamate (EC 2.4.2.14)
   enzyme: amidophosphoribosyltransferase, encoded by CLCG11G003800
2. 5-phospho-β-D-ribosylamine + ATP + glycine => H+ + ADP + phosphate + N1-(5-phospho-β-D-ribosyl)glycinamide (EC 6.3.4.13)
   no enzyme is linked to this step in the database
3. an N10-formyltetrahydrofolate + N1-(5-phospho-β-D-ribosyl)glycinamide => a tetrahydrofolate + N2-formyl-N1-(5-phospho-β-D-ribosyl)glycinamide + H+ (EC 2.1.2.2)
   enzyme: phosphoribosylglycinamide formyltransferase, encoded by CLCG09G000980
4. ATP + N2-formyl-N1-(5-phospho-β-D-ribosyl)glycinamide + L-glutamine + H2O => H+ + L-glutamate + ADP + phosphate + 2-(formamido)-N1-(5-phospho-β-D-ribosyl)acetamidine (EC 6.3.5.3)
   enzyme: phosphoribosylformylglycinamide synthetase, encoded by CLCG07G004540, CLCG07G004570, CLCG10G005920
5. ATP + 2-(formamido)-N1-(5-phospho-β-D-ribosyl)acetamidine => H+ + ADP + phosphate + 5-amino-1-(5-phospho-β-D-ribosyl)imidazole (EC 6.3.3.1)
   enzyme: phosphoribosylformylglycinamide cyclo-ligase, encoded by CLCG01G001560
6. 5-amino-1-(5-phospho-β-D-ribosyl)imidazole + CO2 <=> 2 H+ + 5-amino-1-(5-phospho-D-ribosyl)imidazole-4-carboxylate (EC 4.1.1.21)
   enzyme: phosphoribosylaminoimidazole carboxylase, encoded by CLCG11G008930
7. ATP + 5-amino-1-(5-phospho-D-ribosyl)imidazole-4-carboxylate + L-aspartate => H+ + ADP + phosphate + 5'-phosphoribosyl-4-(N-succinocarboxamide)-5-aminoimidazole (EC 6.3.2.6)
   enzyme: phosphoribosylaminoimidazole-succinocarboxamide synthase, encoded by CLCG00G002050, CLCG08G011430
8. 5'-phosphoribosyl-4-(N-succinocarboxamide)-5-aminoimidazole => fumarate + 5-amino-1-(5-phospho-D-ribosyl)imidazole-4-carboxamide (EC 4.3.2.2)
   enzyme: 5'-phosphoribosyl-4-(N-succinocarboxamide)-5-aminoimidazole lyase, encoded by CLCG07G003910
9. an N10-formyltetrahydrofolate + 5-amino-1-(5-phospho-D-ribosyl)imidazole-4-carboxamide => a tetrahydrofolate + 5-formamido-1-(5-phospho-D-ribosyl)-imidazole-4-carboxamide (EC 2.1.2.3)
   enzyme: AICAR transformylase, encoded by CLCG03G004230
10. 5-formamido-1-(5-phospho-D-ribosyl)-imidazole-4-carboxamide => IMP + H2O (EC 3.5.4.10)
   enzyme: IMP cyclohydrolase, encoded by CLCG03G004230
11. IMP + H2O + NAD+ <=> XMP + NADH + H+ (EC 1.1.1.205)
   enzyme: inosine 5'-monophosphate dehydrogenase, encoded by CLCG09G022840
12. XMP + H2O + L-glutamine + ATP => 2 H+ + L-glutamate + GMP + diphosphate + AMP (EC 6.3.5.2)
   enzyme: xanthosine-5'-phosphate:L-glutamine amido-ligase (AMP-forming), encoded by CLCG01G002660
13. ATP + GMP <=> ADP + GDP (EC 2.7.4.8)
   enzyme: guanylate kinase, encoded by CLCG04G000230, CLCG05G005500
14. ATP + GDP => ADP + GTP (EC 2.7.4.6)
   no enzyme is linked to this step in the database
15. GDP + a reduced thioredoxin => dGDP + an oxidized thioredoxin + H2O (EC 1.17.4.1)
   enzyme: ribonucleoside-diphosphate reductase, encoded by CLCG05G012830
16. ATP + dGDP => ADP + dGTP (EC 2.7.4.6)
   no enzyme is linked to this step in the database
17. L-aspartate + IMP + GTP => adenylosuccinate + phosphate + GDP + 2 H+ (EC 6.3.4.4)
   enzyme: adenylosuccinate synthetase, encoded by CLCG04G000800
18. adenylosuccinate => AMP + fumarate (EC 4.3.2.2)
   enzyme: adenylosuccinate lyase, encoded by CLCG07G003910
19. ATP + AMP <=> 2 ADP (EC 2.7.4.3)
   enzyme: adenylate kinase, encoded by CLCG11G003640, CLCG06G017760, CLCG04G008740, CLCG08G008660, CLCG02G013780, CLCG02G020950, CLCG03G003640, CLCG05G013350
20. ADP + a reduced thioredoxin => dADP + an oxidized thioredoxin + H2O (EC 1.17.4.1)
21. ATP + dADP => ADP + dATP (EC 2.7.4.6)
   no enzyme is linked to this step in the database

Genes (25): CLCG11G003800, CLCG09G000980, CLCG07G004540, CLCG07G004570, CLCG10G005920, CLCG01G001560, CLCG11G008930, CLCG00G002050, CLCG08G011430, CLCG07G003910, CLCG03G004230, CLCG09G022840, CLCG01G002660, CLCG04G000230, CLCG05G005500, CLCG05G012830, CLCG04G000800, CLCG11G003640, CLCG06G017760, CLCG04G008740, CLCG08G008660, CLCG02G013780, CLCG02G020950, CLCG03G003640, CLCG05G013350

The pathway described above is: superpathway of purine nucleotides de novo biosynthesis I

Identifier: PWY-841
Synonyms: purine biosynthesis 2
Pathway class: Purine Nucleotide De Novo Biosynthesis
Sub-pathways: guanosine deoxyribonucleotides de novo biosynthesis I; guanosine ribonucleotides de novo biosynthesis; adenosine ribonucleotides de novo biosynthesis; inosine-5'-phosphate biosynthesis II; 5-aminoimidazole ribonucleotide biosynthesis I
Linked pathways: glycine -> glycine biosynthesis I
Evidence in the reference record: computational

Summary (from the reference record of this pathway):
Purine nucleotides participate in many aspects of cellular metabolism including the structure of DNA and RNA, serving as enzyme cofactors, functioning in cellular signaling, acting as phosphate group donors, and generating cellular energy. Maintenance of the proper balance of intracellular pools of these nucleotides is critical to normal function. This occurs through a combination of de novo biosynthesis and salvage pathways for pre-existing purine bases, nucleosides and nucleotides. The de novo biosynthetic pathway for purine nucleotides is highly conserved among organisms, but its regulation and the organization of the genes encoding the enzymes vary. This fourteen step pathway contains ten steps that branch at IMP to form AMP and GMP, each in two steps. Regulation of the pathway has been well studied in microbes such as Escherichia coli, Bacillus subtilis and Saccharomyces cerevisiae, but little is known about its regulation in higher eukaryotes (metazoa and plants [PMID 8938402]). The pathway appears to vary in archaea [PMID 9150241]. Some organisms, such as the mycoplasmas, do not biosynthesize purine and pyrimidine bases de novo and must rely on salvage pathways [PMID 11737647]. In Saccharomyces cerevisiae regulation of the pathway occurs at both the enzyme level as shown in this pathway, and at the genetic level. For example, at the genetic level positive-acting regulatory proteins Bas1 and Pho2 and biosynthetic intermediates 5'-phosphoribosyl-4-(N-succinocarboxamide)-5-aminoimidazole and/or 5-amino-1-(5-phospho-D-ribosyl)imidazole-4-carboxamide are required to derepress ADE gene expression. Reviewed in [PMID 17052198] and [PMID 1574589].
